A KEGG organism pathway
Organism: Janibacter zhangyanbonis G349
Derived from the reference map by orthology, which does not show that the pathway is active here.
Only part of this genome's gene assignments is listed here.

Reactions
- Phosphoenolpyruvate => Pyruvate. ATP + Pyruvate <=> ADP + Phosphoenolpyruvate (R00200, EC 2.7.1.40). Catalysed by pyruvate kinase: pyk (ACQBJO_09375).
- Enzyme N6-(dihydrolipoyl)lysine <=> Enzyme N6-(lipoyl)lysine. Enzyme N6-(dihydrolipoyl)lysine + NAD+ <=> Enzyme N6-(lipoyl)lysine + NADH + H+ (R07618, EC 1.8.1.4). Catalysed by dihydrolipoyl dehydrogenase: lpdA (ACQBJO_10910).
- Acetate => Acetyl-CoA. ATP + Acetate + CoA <=> AMP + Diphosphate + Acetyl-CoA (R00235, EC 6.2.1.1). Catalysed by acetyl-CoA synthetase: acs (ACQBJO_14130).
- D-Glucose 1-phosphate <=> alpha-D-Glucose 6-phosphate (R00959, EC 5.4.2.2). Catalysed by phosphoglucomutase: pgm (ACQBJO_15150).

Name of this pathway: Glycolysis / Gluconeogenesis - Janibacter zhangyanbonis G349
KEGG pathway jzh00010
Class: Metabolism > Carbohydrate metabolism
